A KEGG organism pathway
Organism: Dipodomys ordii (Ord's kangaroo rat) (Eukaryotes > Animals > Mammals > Rodents)
Genes are placed on KEGG's reference pathway by orthology. The organism may not use every step.

Reaction sequence 1:
1. Palmitoyl-CoA => 3-Dehydrosphinganine. Palmitoyl-CoA + L-Serine <=> 3-Dehydrosphinganine + CoA + CO2 (R01281, EC 2.3.1.50). Catalysed by serine palmitoyltransferase: Sptlc3 (105981440), Sptlc2 (105986406), Sptlc1 (105993233).
2. 3-Dehydrosphinganine => Sphinganine. Sphinganine + NADP+ <=> 3-Dehydrosphinganine + NADPH + H+ (R02978, EC 1.1.1.102). Catalysed by 3-dehydrosphinganine reductase: Kdsr (105987607).
3. Sphinganine => Dihydroceramide. Acyl-CoA + Sphinganine <=> CoA + Dihydroceramide (R06517, EC 2.3.1.291, 2.3.1.297, 2.3.1.298, 2.3.1.299). Catalysed by sphingoid base N-stearoyltransferase: Cers1 (105994765); sphingoid base N-palmitoyltransferase: Cers5 (105987427), Cers6 (105994475); very-long-chain ceramide synthase: Cers2 (105984890), Cers4 (105998758); very-long-chain ceramide synthase / ultra-long-chain ceramide synthase: Cers3 (105982319).
4. Dihydroceramide => N-Acylsphingosine. Dihydroceramide + 2 Ferrocytochrome b5 + Oxygen + 2 H+ <=> N-Acylsphingosine + 2 Ferricytochrome b5 + 2 H2O (R06519, EC 1.14.19.17). Catalysed by sphingolipid 4-desaturase/C4-monooxygenase: Degs1 (105984962), Degs2 (105984343).
5. N-Acylsphingosine => Sphingosine. N-Acylsphingosine + H2O <=> Fatty acid + Sphingosine (R01494, EC 3.5.1.23). Catalysed by alkaline ceramidase: Acer1 (105990305), Acer2 (105988952); acid ceramidase: Asah1 (105993070); neutral ceramidase: 105986279.

Reaction sequence 2:
1. N-Acylsphingosine => Glucosylceramide. UDP-glucose + N-Acylsphingosine <=> UDP + Glucosylceramide (R01497, EC 2.4.1.80). Catalysed by ceramide glucosyltransferase: Ugcg (105990777).
2. Glucosylceramide => Lactosylceramide. Glucosylceramide + UDP-alpha-D-galactose <=> Lactosylceramide + UDP (R03354, EC 2.4.1.274). Catalysed by beta-1,4-galactosyltransferase 6: B4galt6 (105984681); beta-1,4-galactosyltransferase 5: B4galt5 (105991655).

Reaction sequence 3:
1. Sphingosine => Sphingosine 1-phosphate. Sphingosine + ATP <=> Sphingosine 1-phosphate + ADP (R01926, EC 2.7.1.91). Catalysed by sphingosine kinase: Sphk2 (105994375), Sphk1 (106001315).
2. Sphingosine 1-phosphate => Ethanolamine phosphate. Sphingosine 1-phosphate <=> Ethanolamine phosphate + Hexadecenal (R06516, EC 4.1.2.27). Catalysed by sphinganine-1-phosphate aldolase: Sgpl1 (105986340).

Reaction sequence 4:
1. N-Acylsphingosine => Galactosylceramide. UDP-alpha-D-galactose + N-Acylsphingosine <=> UDP + Galactosylceramide (R01500, EC 2.4.1.47). Catalysed by ceramide galactosyltransferase: Ugt8 (105991238).
2. Galactosylceramide => Sulfatide. 3'-Phosphoadenylyl sulfate + Galactosylceramide <=> Adenosine 3',5'-bisphosphate + Sulfatide (R04017, EC 2.8.2.11). Catalysed by galactosylceramide sulfotransferase: Gal3st1 (105984135).
3. New starting compound: 1-Alkyl-2-acylglycerol => Galactosyl-1-alkyl-2-acylglycerol. 1-Alkyl-2-acylglycerol + UDP-alpha-D-galactose <=> Galactosyl-1-alkyl-2-acylglycerol + UDP (R10804, EC 2.4.1.47). Catalysed by ceramide galactosyltransferase: Ugt8.
4. Galactosyl-1-alkyl-2-acylglycerol => Seminolipid. 3'-Phosphoadenylyl sulfate + Galactosyl-1-alkyl-2-acylglycerol <=> Adenosine 3',5'-bisphosphate + Seminolipid (R10805, EC 2.8.2.11). Catalysed by galactosylceramide sulfotransferase: Gal3st1.

Further reactions:
- Dihydroceramide => Sphinganine. Dihydroceramide + H2O <=> Fatty acid + Sphinganine (R06518, EC 3.5.1.23). Catalysed by dihydroceramidase: Acer3 (105983864); acid ceramidase: Asah1; neutral ceramidase: 105986279.
- Sphinganine => Sphinganine 1-phosphate. ATP + Sphinganine <=> ADP + Sphinganine 1-phosphate (R02976, EC 2.7.1.91). Catalysed by sphingosine kinase: Sphk2, Sphk1.
- Sphinganine 1-phosphate => Ethanolamine phosphate. Sphinganine 1-phosphate <=> Ethanolamine phosphate + Hexadecanal (R02464, EC 4.1.2.27). Catalysed by sphinganine-1-phosphate aldolase: Sgpl1.
- Sphinganine 1-phosphate => Sphinganine. Sphinganine 1-phosphate + H2O <=> Sphinganine + Orthophosphate (R06520, EC 3.1.3.4). Catalysed by phospholipid phosphatase: Plpp2 (105990482), Plpp1 (105987356), Plpp3 (105989998); sphingosine-1-phosphate phosphatase 1: Sgpp1 (105983794); sphingosine-1-phosphate phosphotase 2: Sgpp2 (105987962).
- Phytoceramide => Phytosphingosine. Phytoceramide + H2O <=> Fatty acid + Phytosphingosine (R06528, EC 3.5.1.23). Catalysed by acid ceramidase: Asah1; neutral ceramidase: 105986279.
- N-Acylsphingosine => Ceramide 1-phosphate. ATP + N-Acylsphingosine <=> ADP + Ceramide 1-phosphate (R01495, EC 2.7.1.138). Catalysed by ceramide kinase: Cerk (105992712).
- Ceramide 1-phosphate => N-Acylsphingosine. Ceramide 1-phosphate + H2O <=> N-Acylsphingosine + Orthophosphate (R06522, EC 3.1.3.4). Catalysed by phospholipid phosphatase: Plpp2, Plpp1, Plpp3; sphingosine-1-phosphate phosphatase 1: Sgpp1; sphingosine-1-phosphate phosphotase 2: Sgpp2.
- Galactosylceramide => N-Acylsphingosine. Galactosylceramide + H2O <=> D-Galactose + N-Acylsphingosine (R03617, EC 3.2.1.46). Catalysed by galactosylceramidase: Galc (105983491).
- Sphingomyelin => N-Acylsphingosine. Sphingomyelin + H2O <=> N-Acylsphingosine + Choline phosphate (R02541, EC 3.1.4.12). Catalysed by sphingomyelin phosphodiesterase: Smpd1 (106000385); sphingomyelin phosphodiesterase 2: Smpd2 (105990033); sphingomyelin phosphodiesterase 3: Smpd3 (105983194); sphingomyelin phosphodiesterase 4: Smpd4 (105997232); ectonucleotide pyrophosphatase/phosphodiesterase family member 7: 106002138.
- N-Acylsphingosine <=> Sphingomyelin. N-Acylsphingosine + Phosphatidylcholine <=> Sphingomyelin + 1,2-Diacyl-sn-glycerol (R08969, EC 2.7.8.27). Catalysed by sphingomyelin synthase / ceramide phosphoethanolamine synthase / phosphatidylethanolamine phospholipase C: Sgms2 (105991179), Sgms1 (105986327).
- N-Acylsphingosine => Ceramide phosphoethanolamine. Phosphatidylethanolamine + N-Acylsphingosine <=> Ceramide phosphoethanolamine + 1,2-Diacyl-sn-glycerol (R13541, EC 2.7.8.48). Catalysed by sphingomyelin synthase / ceramide phosphoethanolamine synthase / phosphatidylethanolamine phospholipase C: Sgms2, Sgms1.
- Digalactosylceramide => Galactosylceramide. Digalactosylceramide + H2O <=> Galactosylceramide + D-Galactose (R04019, EC 3.2.1.22). Catalysed by alpha-galactosidase: Gla (105999934).
- Sulfatide => Galactosylceramide. Sulfatide + H2O <=> Galactosylceramide + Sulfate (R04856, EC 3.1.6.8). Catalysed by arylsulfatase A: Arsa (105992750).
- Digalactosylceramide => Digalactosylceramide sulfate. 3'-Phosphoadenylyl sulfate + Digalactosylceramide <=> Adenosine 3',5'-bisphosphate + Digalactosylceramide sulfate (R05105, EC 2.8.2.11). Catalysed by galactosylceramide sulfotransferase: Gal3st1.
- Sphingosine => N-Acylsphingosine. Acyl-CoA + Sphingosine <=> CoA + N-Acylsphingosine (R01496, EC 2.3.1.291, 2.3.1.297, 2.3.1.298, 2.3.1.299). Catalysed by sphingoid base N-stearoyltransferase: Cers1; sphingoid base N-palmitoyltransferase: Cers5, Cers6; very-long-chain ceramide synthase: Cers2, Cers4; very-long-chain ceramide synthase / ultra-long-chain ceramide synthase: Cers3.
- Sphingosine => Psychosine. UDP-alpha-D-galactose + Sphingosine <=> UDP + Psychosine (R01928, EC 2.4.1.47). Catalysed by ceramide galactosyltransferase: Ugt8.
- Psychosine => Sphingosine. Psychosine + H2O <=> D-Galactose + Sphingosine (R13179, EC 3.2.1.46). Catalysed by galactosylceramidase: Galc.
- Glucosylceramide => N-Acylsphingosine. Glucosylceramide + H2O <=> D-Glucose + N-Acylsphingosine (R01498, EC 3.2.1.45). Catalysed by glucosylceramidase: Gba1 (105984926); non-lysosomal glucosylceramidase: Gba2 (105993371).
- Lactosylceramide => Glucosylceramide. Lactosylceramide + H2O <=> Glucosylceramide + D-Galactose (R03355, EC 3.2.1.23). Catalysed by beta-galactosidase: Glb1 (105994858).
- Lactosylceramide => Lactosylceramide sulfate. 3'-Phosphoadenylyl sulfate + Lactosylceramide <=> Adenosine 3',5'-bisphosphate + Lactosylceramide sulfate (R12960, EC 2.8.2.11). Catalysed by galactosylceramide sulfotransferase: Gal3st1.
- Lactosylceramide sulfate => Lactosylceramide. Lactosylceramide sulfate + H2O <=> Lactosylceramide + Sulfate (R12961, EC 3.1.6.8). Catalysed by arylsulfatase A: Arsa.
- Lactosylceramide sulfate => Gangliotriaosylceramide-II3 sulfate. UDP-N-acetyl-D-galactosamine + Lactosylceramide sulfate <=> UDP + Gangliotriaosylceramide-II3 sulfate (R12962, EC 2.4.1.92). Catalysed by (N-Acetylneuraminyl)-galactosylglucosylceramide N-acetylgalactosaminyltransferase: B4galnt1 (105988581).
- Gangliotriaosylceramide-II3 sulfate => Lactosylceramide sulfate. Gangliotriaosylceramide-II3 sulfate + H2O <=> Lactosylceramide sulfate + N-Acetyl-D-galactosamine (R12963, EC 3.2.1.52). Catalysed by hexosaminidase: Hexb (105992375), Hexa (105982524).
- Sphingosine 1-phosphate => Sphingosine. Sphingosine 1-phosphate + H2O <=> Sphingosine + Orthophosphate (R06521, EC 3.1.3.4). Catalysed by phospholipid phosphatase: Plpp2, Plpp1, Plpp3; sphingosine-1-phosphate phosphatase 1: Sgpp1; sphingosine-1-phosphate phosphotase 2: Sgpp2.
- GM4 => Galactosylceramide. Galactosylceramide + N-Acetylneuraminate <=> GM4 + H2O (R04018, EC 3.2.1.18). Catalysed by sialidase-1: Neu1 (105999824); sialidase-2/3/4: Neu2 (105990170), Neu3 (105983992), Neu4 (105998825).
- Globoside => alpha-D-Galactosyl-(1->4)-beta-D-galactosyl-(1->4)-beta-D-glucosyl-(1<->1)-ceramide. alpha-D-Galactosyl-(1->4)-beta-D-galactosyl-(1->4)-beta-D-glucosyl-(1<->1)-ceramide + N-Acetyl-D-galactosamine <=> Globoside + H2O (R04184, EC 3.2.1.52). Catalysed by hexosaminidase: Hexb, Hexa.
- alpha-D-Galactosyl-(1->4)-beta-D-galactosyl-(1->4)-beta-D-glucosyl-(1<->1)-ceramide => Lactosylceramide. alpha-D-Galactosyl-(1->4)-beta-D-galactosyl-(1->4)-beta-D-glucosyl-(1<->1)-ceramide + H2O <=> D-Galactose + Lactosylceramide (R03618, EC 3.2.1.22). Catalysed by alpha-galactosidase: Gla.
- D-Galactosyl-N-acetyl-D-galactosaminyl-(N-acetylneuraminyl)-D-galactosyl-D-glucosylceramide => N-Acetyl-D-galactosaminyl-(N-acetylneuraminyl)-D-galactosyl-D-glucosylceramide. D-Galactosyl-N-acetyl-D-galactosaminyl-(N-acetylneuraminyl)-D-galactosyl-D-glucosylceramide + H2O <=> N-Acetyl-D-galactosaminyl-(N-acetylneuraminyl)-D-galactosyl-D-glucosylceramide + D-Galactose (R04633, EC 3.2.1.23). Catalysed by beta-galactosidase: Glb1.
- N-Acetyl-D-galactosaminyl-(N-acetylneuraminyl)-D-galactosyl-D-glucosylceramide => GM3. N-Acetyl-D-galactosaminyl-(N-acetylneuraminyl)-D-galactosyl-D-glucosylceramide + H2O <=> GM3 + N-Acetyl-D-galactosamine (R04586, EC 3.2.1.52). Catalysed by hexosaminidase: Hexb, Hexa.
- GM3 => Lactosylceramide. Lactosylceramide + N-Acetylneuraminate <=> GM3 + H2O (R03491, EC 3.2.1.18). Catalysed by sialidase-1: Neu1; sialidase-2/3/4: Neu2, Neu3, Neu4.
- GA1 => GA2. GA1 + H2O <=> GA2 + D-Galactose (R05112, EC 3.2.1.23). Catalysed by beta-galactosidase: Glb1.
- GA2 => Lactosylceramide. GA2 + H2O <=> Lactosylceramide + N-Acetyl-D-galactosamine (R03492, EC 3.2.1.52). Catalysed by hexosaminidase: Hexb, Hexa.
- D-Glucosylsphingosine => Sphingosine. D-Glucosylsphingosine + H2O <=> D-Glucose + Sphingosine (R13178, EC 3.2.1.45). Catalysed by glucosylceramidase: Gba1; non-lysosomal glucosylceramidase: Gba2.

Other genes on the map:
- Gm2a (105998958): ganglioside GM2 activator [K12383]
- Psapl1 (105991248): proactivator polypeptide-like 1 [K12382]
- Psap (105992630): prosaposin [K12382]

Compounds on the reference map, across all species:
L-Serine; Palmitoyl-CoA; N-Acylsphingosine; Sphingosine; Ethanolamine phosphate; Sphingomyelin; Sphinganine; Sphinganine 1-phosphate; Glucosylceramide; Lactosylceramide; Psychosine; Galactosylceramide; 3-Dehydrosphinganine; Ceramide 1-phosphate; D-Glucosylsphingosine; Globoside; Lactosylceramide sulfate; Sphingosyl-phosphocholine; GM3; alpha-D-Galactosyl-(1->4)-beta-D-galactosyl-(1->4)-beta-D-glucosyl-(1<->1)-ceramide; N-Acetyl-D-galactosaminyl-(N-acetylneuraminyl)-D-galactosyl-D-glucosylceramide; D-Galactosyl-N-acetyl-D-galactosaminyl-(N-acetylneuraminyl)-D-galactosyl-D-glucosylceramide; Ceramide 2-aminoethylphosphonate; Ceramide phosphoethanolamine; Sphingosine 1-phosphate; Sulfatide; Digalactosylceramide; Digalactosylceramide sulfate; GM4; GA2; GA1; Dihydroceramide; Phytosphingosine; Phytoceramide; Gangliotriaosylceramide-II3 sulfate

This pathway is Sphingolipid metabolism - Dipodomys ordii (Ord's kangaroo rat).
KEGG pathway dord00600
Class: Metabolism > Lipid metabolism

Modules complete in this genome:
- Lactosylceramide biosynthesis (M00066)
- Sphingosine biosynthesis (M00099)
- Sphingosine degradation (M00100)
- Sulfoglycolipids biosynthesis, ceramide/1-alkyl-2-acylglycerol => sulfatide/seminolipid (M00067)
- Ceramide biosynthesis (M00094)

Related pathways:
- Glycine, serine and threonine metabolism; Glycosphingolipid biosynthesis - lacto and neolacto series; Glycosphingolipid biosynthesis - globo and isoglobo series; Glycosphingolipid biosynthesis - ganglio series
